Pathway: D-Amino acid metabolism - Dolichospermum heterosporum
KEGG pathway dht00470
Organism: Dolichospermum heterosporum (Prokaryotes > Bacteria > Cyanobacteriota > Dolichospermum)
Genes are placed on KEGG's reference pathway by orthology. The organism may not use every step.
Only part of this genome's gene assignments is listed here.
Class: Metabolism > Metabolism of other amino acids

Reactions:
- L-Alanine <=> D-Alanine (R00401, EC 5.1.1.1). Catalysed by alanine racemase: alr (NG743_26075).
- D-Alanine => D-Alanyl-D-alanine. ATP + 2 D-Alanine <=> ADP + Orthophosphate + D-Alanyl-D-alanine (R01150, EC 6.3.2.4). Catalysed by D-alanine-D-alanine ligase: NG743_21780.
- D-Glutamine => D-Glutamate. D-Glutamine + H2O <=> D-Glutamate + Ammonia (R01579, EC 3.5.1.2). Catalysed by glutaminase: NG743_23965; phosphoribosylformylglycinamidine synthase subunit PurQ / glutaminase: purQ (NG743_21000).
- D-Glutamate => UDP-N-acetylmuramoyl-L-alanyl-D-glutamate. ATP + UDP-N-acetylmuramoyl-L-alanine + D-Glutamate <=> ADP + Orthophosphate + UDP-N-acetylmuramoyl-L-alanyl-D-glutamate (R02783, EC 6.3.2.9). Catalysed by UDP-N-acetylmuramoylalanine--D-glutamate ligase: murD (NG743_19740).
- L-Glutamate <=> D-Glutamate (R00260, EC 5.1.1.3). Catalysed by glutamate racemase: murI (NG743_19035).
- LL-2,6-Diaminoheptanedioate <=> meso-2,6-Diaminoheptanedioate (R02735, EC 5.1.1.7). Catalysed by diaminopimelate epimerase: dapF (NG743_23125).
- meso-2,6-Diaminoheptanedioate => L-Lysine. meso-2,6-Diaminoheptanedioate <=> L-Lysine + CO2 (R00451, EC 4.1.1.20). Catalysed by diaminopimelate decarboxylase: lysA (NG743_06245).
